Glycolysis in Ladona fulva

Class: Carbohydrate degradation. Proteins placed by automatic annotation (unreviewed entries).

Sub-pathway: D-glyceraldehyde 3-phosphate and glycerone phosphate from D-glucose
Step 1 of 4: hexokinase (EC 2.7.1.1); glucokinase (EC 2.7.1.2). Genes: J437_LFUL003646 (A0A8K0K5B2)
  D-glucose + ATP = D-glucose 6-phosphate + ADP + H(+) [RHEA:17825]
  a D-hexose + ATP = a D-hexose 6-phosphate + ADP + H(+) [RHEA:22740]
  D-fructose + ATP = D-fructose 6-phosphate + ADP + H(+) [RHEA:16125]
Step 1 of 4: hexokinase (EC 2.7.1.1); glucokinase (EC 2.7.1.2); mannokinase (EC 2.7.1.7). Genes: J437_LFUL004280 (A0A8K0JY98)
  D-glucose + ATP = D-glucose 6-phosphate + ADP + H(+) [RHEA:17825]
  a D-hexose + ATP = a D-hexose 6-phosphate + ADP + H(+) [RHEA:22740]
  D-fructose + ATP = D-fructose 6-phosphate + ADP + H(+) [RHEA:16125]
  D-mannose + ATP = D-mannose 6-phosphate + ADP + H(+) [RHEA:11028]
Step 2 of 4: glucose-6-phosphate isomerase (EC 5.3.1.9). Genes: pgi (J437_LFUL001099, A0A8K0JY10)
  alpha-D-glucose 6-phosphate = beta-D-fructose 6-phosphate [RHEA:11816]
Step 3 of 4: 6-phosphofructokinase (EC 2.7.1.11). Genes: J437_LFUL011355 (A0A8K0K9C8), J437_LFUL011354 (A0A8K0KBQ0)
  beta-D-fructose 6-phosphate + ATP = beta-D-fructose 1,6-bisphosphate + ADP + H(+) [RHEA:16109]
Step 4 of 4: fructose-bisphosphate aldolase (EC 4.1.2.13). Genes: J437_LFUL011512 (A0A8K0P292)
  beta-D-fructose 1,6-bisphosphate = D-glyceraldehyde 3-phosphate + dihydroxyacetone phosphate [RHEA:14729]

Sub-pathway: D-glyceraldehyde 3-phosphate from glycerone phosphate
Step 1 of 1: triose-phosphate isomerase (EC 5.3.1.1). Genes: J437_LFUL005591 (A0A8K0K112)
  D-glyceraldehyde 3-phosphate = dihydroxyacetone phosphate [RHEA:18585]

Sub-pathway: pyruvate from D-glyceraldehyde 3-phosphate
Step 1 of 5: glyceraldehyde-3-phosphate dehydrogenase (phosphorylating) (EC 1.2.1.12); glyceraldehyde-3-phosphate dehydrogenase (NAD(P)(+)) (phosphorylating) (EC 1.2.1.59). Genes: J437_LFUL015710 (A0A8K0KHU9)
  D-glyceraldehyde 3-phosphate + phosphate + NAD(+) = (2R)-3-phospho-glyceroyl phosphate + NADH + H(+) [RHEA:10300]
Step 2 of 5: phosphoglycerate kinase (EC 2.7.2.3). Genes: J437_LFUL008549 (A0A8K0K7U3)
  (2R)-3-phosphoglycerate + ATP = (2R)-3-phospho-glyceroyl phosphate + ADP [RHEA:14801]
Step 5 of 5: pyruvate kinase (EC 2.7.1.40). Genes: J437_LFUL001192 (A0A8K0JZT7)
  pyruvate + ATP = phosphoenolpyruvate + ADP + H(+) [RHEA:18157]

Not placed at a step:
Other members. Genes: J437_LFUL011112 (A0A8K0P3R8)
